4 hydroxyphenylacetate catabolism in Streptomyces flavovariabilis NRRL B 16367
Subsystem of EMBL GEMs Streptomyces flavovariabilis NRRL B 16367, a genome-scale metabolic model of Streptomyces flavovariabilis NRRL B 16367. It holds 4 reactions and 8 genes.
The model file names no subsystems; reactions are grouped by the subsystem or pathway that their identifiers have in BiGG, VMH, KEGG or MetaCyc, so a group may be only a fragment of its pathway.

reaction | equation | compartment | EC | gene rule | PMID
HPA3MO: 4 hydroxyphenylacetate 3 monooxygenase nadh | H+ + NADH + O2 + 4-Hydroxyphenylacetate => H2O + NAD+ + 3-4-Dihydroxyphenylacetate | cytosol | 1.14.14.9 | WP_031139243.1 | -
DHPDO: 3 4 dihydroxyphenylacetate 2 3 dioxygenase | O2 + 3-4-Dihydroxyphenylacetate => H+ + 2-Hydroxy-5-carboxymethylmuconate-Semialdehyde | cytosol | 1.13.11.15 | WP_031133253.1 or WP_031133460.1 | -
CMCMSAD: 4 carboxy 2 hydroxymuconate 6 semialdehyde dehydrogenase | H2O + NAD+ + 2-Hydroxy-5-carboxymethylmuconate-Semialdehyde => 2 H+ + NADH + 5-Carboxymethyl-2-hydroxymuconate | cytosol | 1.2.1.60 | WP_031133458.1 or WP_031139431.1 | -
OPTCCL: 5 carboxy 2 oxohept 3 enedioate decarboxylation | H+ + 5-Carboxy-2-oxohept-3-enedioate => CO2 + 2-Hydroxyhepta-2-4-dienedioate | cytosol | - | WP_031130364.1 or WP_031131450.1 or WP_031133462.1 | -

Genes: WP_031133458.1, WP_031139431.1, WP_031133253.1, WP_031133460.1, WP_031139243.1, WP_031130364.1, WP_031131450.1, WP_031133462.1